A KEGG organism pathway
Organism: Yoonia vestfoldensis (Prokaryotes > Bacteria > Alphaproteobacteria > Yoonia)
Genes are placed on KEGG's reference pathway by orthology. The organism may not use every step.

Reaction sequence 1:
1) D-Galactonate => 2-Dehydro-3-deoxy-D-galactonate. D-Galactonate <=> 2-Dehydro-3-deoxy-D-galactonate + H2O (R03033, EC 4.2.1.6). Catalysed by galactonate dehydratase: dgoD (LOKVESSMR4R_02242).
2) 2-Dehydro-3-deoxy-D-galactonate => 2-Dehydro-3-deoxy-6-phospho-D-galactonate. ATP + 2-Dehydro-3-deoxy-D-galactonate <=> ADP + 2-Dehydro-3-deoxy-6-phospho-D-galactonate (R03387, EC 2.7.1.58). Catalysed by 2-dehydro-3-deoxygalactonokinase: dgoK1 (LOKVESSMR4R_02336).
3) 2-Dehydro-3-deoxy-6-phospho-D-galactonate => D-Glyceraldehyde 3-phosphate. 2-Dehydro-3-deoxy-6-phospho-D-galactonate <=> Pyruvate + D-Glyceraldehyde 3-phosphate (R01064, EC 4.1.2.21). Catalysed by 2-dehydro-3-deoxyphosphogalactonate aldolase: dgoA (LOKVESSMR4R_02337).
4) D-Glyceraldehyde 3-phosphate => 3-Phospho-D-glyceroyl phosphate. D-Glyceraldehyde 3-phosphate + Orthophosphate + NAD+ <=> 3-Phospho-D-glyceroyl phosphate + NADH + H+ (R01061, EC 1.2.1.12). Catalysed by glyceraldehyde 3-phosphate dehydrogenase (phosphorylating): gapA (LOKVESSMR4R_01221), gap (LOKVESSMR4R_01223), gap1 (LOKVESSMR4R_02978).
5) 3-Phospho-D-glyceroyl phosphate => 3-Phospho-D-glycerate. ATP + 3-Phospho-D-glycerate <=> ADP + 3-Phospho-D-glyceroyl phosphate (R01512, EC 2.7.2.3). Catalysed by phosphoglycerate kinase: pgk (LOKVESSMR4R_01690).

Reaction sequence 2 (genes listed for only part of it):
1) D-Galactose <=> alpha-D-Galactose (R10619, EC 5.1.3.3). Catalysed by aldose 1-epimerase: mro (LOKVESSMR4R_02340).
2) alpha-D-Galactose => alpha-D-Galactose 1-phosphate. Reaction R01092. No gene is listed for this step.
3) alpha-D-Galactose 1-phosphate + UDP-glucose <=> UDP-alpha-D-galactose + D-Glucose 1-phosphate. Reaction R00955. No gene is listed for this step.
4) UDP-alpha-D-galactose <=> UDP-glucose. UDP-glucose <=> UDP-alpha-D-galactose (R00291, EC 5.1.3.2). Catalysed by UDP-glucose 4-epimerase: galE (LOKVESSMR4R_03826).

Further reactions:
* Galactitol => D-Tagatose. Galactitol + NAD+ <=> D-Tagatose + NADH + H+ (R02928, EC 1.1.1.16). Catalysed by galactitol 2-dehydrogenase / sorbitol dehydrogenase: polS (LOKVESSMR4R_00808).
* D-Galactose => D-Galactono-1,4-lactone. D-Galactose + NAD+ <=> D-Galactono-1,4-lactone + NADH + H+ (R01094, EC 1.1.1.48). Catalysed by D-galactose 1-dehydrogenase: araA (LOKVESSMR4R_03347); galactose dehydrogenase: xylB (LOKVESSMR4R_02335).
* D-Galactose => D-Galactono-1,4-lactone. D-Galactose + NADP+ <=> D-Galactono-1,4-lactone + NADPH + H+ (R01097, EC 1.1.1.120, 1.1.1.48). Catalysed by D-galactose 1-dehydrogenase: araA; galactose dehydrogenase: xylB.
* alpha-D-Glucose <=> alpha-D-Glucose 6-phosphate. ATP + alpha-D-Glucose <=> ADP + alpha-D-Glucose 6-phosphate (R01786, EC 2.7.1.2). Catalysed by glucokinase: glk (LOKVESSMR4R_01295).
* Galactan => D-Galactose. Galactan + H2O <=> D-Galactose + Galactan (R01105, EC 3.2.1.23). Catalysed by beta-galactosidase: LOKVESSMR4R_02339.
* alpha-D-Galactosyl-(1->3)-1D-myo-inositol <=> D-Galactose + myo-Inositol. alpha-D-Galactosyl-(1->3)-1D-myo-inositol + H2O <=> myo-Inositol + D-Galactose (R01194, EC 3.2.1.22). Catalysed by alpha-galactosidase: rafA (LOKVESSMR4R_02334).
* Raffinose => Sucrose. Raffinose + H2O <=> D-Galactose + Sucrose (R01103, EC 3.2.1.22). Catalysed by alpha-galactosidase: rafA.
* Sucrose => D-Glucose + D-Fructose. Sucrose + H2O <=> D-Fructose + D-Glucose (R00801, EC 3.2.1.20). Catalysed by alpha-glucosidase: malL (LOKVESSMR4R_01301).
* Melibiose => D-Galactose + D-Glucose. Melibiose + H2O <=> D-Galactose + D-Glucose (R01101, EC 3.2.1.22). Catalysed by alpha-galactosidase: rafA.
* Stachyose => D-Galactose + Raffinose. Stachyose + H2O <=> Raffinose + D-Galactose (R03634, EC 3.2.1.22). Catalysed by alpha-galactosidase: rafA.
* D-Gal alpha 1->6D-Gal alpha 1->6D-Glucose => Melibiose + D-Galactose. D-Gal alpha 1->6D-Gal alpha 1->6D-Glucose + H2O <=> D-Galactose + Melibiose (R05549, EC 3.2.1.22). Catalysed by alpha-galactosidase: rafA.
* D-Glucose 1-phosphate <=> UDP-glucose. UTP + D-Glucose 1-phosphate <=> Diphosphate + UDP-glucose (R00289, EC 2.7.7.9). Catalysed by UTP--glucose-1-phosphate uridylyltransferase: gtaB (LOKVESSMR4R_01588), gtaB (LOKVESSMR4R_03506).
* D-Glucose 1-phosphate <=> alpha-D-Glucose 6-phosphate (R00959, EC 5.4.2.2). Catalysed by phosphoglucomutase: pgm (LOKVESSMR4R_01923).
* 3-beta-D-Galactosyl-sn-glycerol <=> Glycerol + D-Galactose. 3-beta-D-Galactosyl-sn-glycerol + H2O <=> D-Galactose + Glycerol (R01104, EC 3.2.1.22). Catalysed by alpha-galactosidase: rafA.
* Epimelibiose <=> D-Mannose + D-Galactose. Epimelibiose + H2O <=> D-Mannose + D-Galactose (R01329, EC 3.2.1.22). Catalysed by alpha-galactosidase: rafA.
* Melibiitol <=> D-Sorbitol + D-Galactose. Melibiitol + H2O <=> D-Sorbitol + D-Galactose (R02926, EC 3.2.1.22). Catalysed by alpha-galactosidase: rafA.
* D-Galactosamine 6-phosphate => D-Tagatose 6-phosphate. D-Galactosamine 6-phosphate + H2O <=> D-Tagatose 6-phosphate + Ammonia (R08365, EC 3.5.99.-). Catalysed by D-galactosamine 6-phosphate deaminase/isomerase: agaS (LOKVESSMR4R_03180).

Name of this pathway: Galactose metabolism - Yoonia vestfoldensis
KEGG pathway lvs00052
Class: Metabolism > Carbohydrate metabolism

Modules complete in this genome:
* Galactonate degradation, De Ley-Doudoroff pathway, galactonate => glycerate-3P (M00552)
